# AUTOINFLAMMATORY DISEASE, MULTISYSTEM, WITH IMMUNE DYSREGULATION, X-LINKED

Organism: Mus musculus
Source: Rat Genome Database disease ontology annotations
Evidence codes: ISO sequence orthology

This disease is an X-linked recessive disorder with onset of symptoms in infancy or early childhood. Affected individuals present with highly variable symptoms. Laboratory studies are consistent with immune dysregulation, including altered B-cell subsets and variably elevated proinflammatory cytokines. Detailed functional studies of platelets, red cells, and T lymphocytes suggest that abnormal actin cytoskeleton remodeling is a basic defect, indicating that this disorder can be classified as an immune-related actinopathy.

Genes annotated directly (1):
- Dock11 (dedicator of cytokinesis 11): ISO from OMIM; ISO from ClinVar PMID:25741868

Identifier: DOID:9006328
Synonyms: ADMIDX; DOCK11 deficiency; DOCK11-related disorder; INBORN ERROR OF HEMATOPOIESIS AND IMMUNITY WITH SYSTEMIC INFLAMMATION AND NORMOCYTIC ANEMIA; X-linked multisystem autoinflammatory disease with immune dysregulation
Parent terms: is a primary immunodeficiency disease; is a Hereditary Autoinflammatory Diseases
